ZFP28: predicted functional interactions
Reactome functional interaction network. Organism: Homo sapiens.

- ZFP28 has a predicted functional interaction (classifier score) with GLIS1 (0.89), KLF12 (0.89), SALL3 (0.91), SCRT1 (0.89), VEZF1 (0.89), YY2 (0.93), ZBTB11 (0.93), ZBTB48 (0.89), ZFP37 (0.92), ZFP62 (0.89), ZIC5 (0.90), ZIM3 (0.89), ZNF132 (0.89), ZNF14 (0.88), ZNF142 (0.88), ZNF18 (0.93), ZNF19 (0.93), ZNF20 (0.89), ZNF225 (0.88), ZNF229 (0.88), ZNF232 (0.93), ZNF24 (0.89), ZNF254 (0.91), ZNF3 (0.89), ZNF30 (0.92), ZNF300 (0.89), ZNF347 (0.90), ZNF35 (0.89), ZNF382 (0.91), ZNF383 (0.89), ZNF396 (0.93), ZNF429 (0.91), ZNF44 (0.89), ZNF441 (0.89), ZNF442 (0.89), ZNF443 (0.89), ZNF444 (0.93), ZNF45 (0.93), ZNF454 (0.89), ZNF470 (0.94), ZNF473 (0.89), ZNF486 (0.89), ZNF490 (0.89), ZNF517 (0.89), ZNF534 (0.89), ZNF554 (0.89), ZNF563 (0.89), ZNF568 (0.90), ZNF57 (0.89), ZNF577 (0.89), ZNF583 (0.88), ZNF584 (0.89), ZNF615 (0.89), ZNF630 (0.89), ZNF644 (0.93), ZNF667 (0.92), ZNF674 (0.92), ZNF681 (0.91), ZNF684 (0.89), ZNF696 (0.89), ZNF7 (0.93), ZNF700 (0.89), ZNF709 (0.88), ZNF711 (0.89), ZNF75A (0.93), ZNF770 (0.91), ZNF787 (0.94), ZNF791 (0.89), ZNF799 (0.89), ZNF80 (0.89), ZNF800 (0.89), ZNF823 (0.89), ZNF93 (0.91), ZSCAN10 (0.91), ZSCAN21 (0.89), ZSCAN4 (0.89).